# A6HX02
Organism: Rattus norvegicus (translated from human by orthology)
Evidence: text mining, prediction, high-throughput screens or automatic expansion of pathway diagrams; not curated as such by hand
Identifier: A6HX02

Text-mined or predicted regulation:
- E2f4 regulates transcription of A6HX02 [HTRIdb, PAZAR, DoRothEA confidence D; PMID 17531812]
- Transcription factors without a cited paper, each regulates transcription of A6HX02: A0A8I5ZMQ8, Ets1, Tfap2c [PAZAR, DoRothEA confidence D]; Sp2 [ENCODE-proximal]